EMBL GEMs Sporolactobacillus terrae DSM 11697: Starch and sucrose metabolism
Organism: Sporolactobacillus terrae DSM 11697
4 reactions and 4 genes.
The model file names no subsystems; reactions are grouped by the subsystem or pathway that their identifiers have in BiGG, VMH, KEGG or MetaCyc, so a group may be only a fragment of its pathway.

1. Beta-fructofuranosidase
   H2O + Alpha,alpha'-Trehalose 6-phosphate => D-Fructose + D-Glucose 6-phosphate  (cytosol)
   Genes: WP_028975866.1

2. Maltose 6  phosphate glucosidase, EC 3.2.1.122
   H2O + Maltose 6'-phosphate => D-Glucose 6-phosphate + D-Glucose  (cytosol)
   Genes: WP_028975866.1

3. Alpha glucosidase, EC 3.2.1.20
   H2O + Maltose => 2 D-Glucose  (cytosol)
   Genes: WP_028975717.1 or WP_028977809.1

4. Maltose phosphorylase, EC 2.4.1.8
   Maltose + Phosphate => D-Glucose + Beta D Glucose 1 phosphate  (cytosol)
   Genes: WP_051577972.1

Genes: WP_028975866.1, WP_028975717.1, WP_028977809.1, WP_051577972.1